RHOBTB2 GTPase cycle

Organism: Dictyostelium discoideum
Source: Reactome R-DDI-9013418

Inferred computationally, by protein orthology, from the curated human pathway; names of forms and residue numbers follow that pathway's proteins.

PMID: 18298893, 27314390, 31871319, 29768694

Part of: RHOBTB GTPase Cycle

Steps:

Reaction 1: RHOBTB2 binds interacting proteins at the endosome membrane
RHOBTB2 interacting proteins [cytosol] + RHOBTB2:GTP [endosome membrane] => RHOBTB2:GTP:RHOBTB2 interacting proteins [endosome membrane]
Where:
  RHOBTB2 interacting proteins = any of culC, Homologues of ACTB, Homologues of ACTN1, CCT2, cct6(2-531), CCT7, uap56, Homologues of MYO6, PHIP (DDB_G0285837), RBMX (DDB_G0290307), STK38 (ndrB), TRA2B (DDB_G0290307), twfA, Homologues of TXNL1
  Homologues of ACTB = any of act18, act3, act9 (act1), act10, act28, act27, act25, act24, act33, fia, act22, act17, act26, act31, act23
  Homologues of ACTN1 = any of abpD(1-892), ACTN1 (abpA)
  Homologues of MYO6 = any of MYO6 (myoH), MYO6 (myoJ), MYO6 (myoM), MYO6 (myoI)
  Homologues of TXNL1 = any of trxE, TXNL1 (DDB_G0276057)
  RHOBTB2:GTP = complex of GTP, Homologues of RHOBTB2
  Homologues of RHOBTB2 = any of RHOBTB2 (racD), RHOBTB2 (gemA), RHOBTB2 (racJ), RHOBTB2 (racI)
  RHOBTB2:GTP:RHOBTB2 interacting proteins = complex of RHOBTB2 interacting proteins, RHOBTB2:GTP
PMID: 27941885, 15107402, 31871319, 24608665, 18835386

Members (36): DDB_G0276057, DDB_G0285837, DDB_G0290307, abpA, abpD, act1, act10, act17, act18, act22, act23, act24, act25, act26, act27, act28, act3, act31, act33, cct2, cct6, cct7, culC, fia, gemA, myoH, myoI, myoJ, myoM, ndrB, racD, racI, racJ, trxE, twfA, uap56